A KEGG organism pathway
Organism: Thermococcus litoralis (Prokaryotes > Archaea > Methanobacteriota > Thermococcus)
Genes are placed on KEGG's reference pathway by orthology. The organism may not use every step.

## Reactions
Benzoyl phosphate => Benzoate. Benzoyl phosphate + H2O <=> Benzoate + Orthophosphate (R01421, EC 3.6.1.7). Catalysed by acylphosphatase: OCC_00537.
Phenol => 4-Hydroxybenzoate. 4-Hydroxybenzoate <=> Phenol + CO2 (R01238, EC 4.1.1.61). Catalysed by flavin prenyltransferase: OCC_07821.
Benzamide => Benzoate. Benzamide + H2O <=> Benzoate + Ammonia (R05590, EC 3.5.1.4). Catalysed by amidase: OCC_14540.

Name of this pathway: Aminobenzoate degradation - Thermococcus litoralis
KEGG pathway tlt00627
Class: Metabolism > Xenobiotics biodegradation and metabolism
